Tetrahydrofolate biosynthesis in Calidithermus terrae

Class: Cofactor biosynthesis. Proteins placed by automatic annotation (unreviewed entries).

Sub-pathway: 2-amino-4-hydroxy-6-hydroxymethyl-7,8-dihydropteridine diphosphate from 7,8-dihydroneopterin triphosphate
Step 3 of 4: dihydroneopterin aldolase (EC 4.1.2.25). Genes: folB (Mterra_01922, A0A399ENM2)
  7,8-dihydroneopterin = 6-hydroxymethyl-7,8-dihydropterin + glycolaldehyde [RHEA:10540]

Sub-pathway: 7,8-dihydrofolate from 2-amino-4-hydroxy-6-hydroxymethyl-7,8-dihydropteridine diphosphate and 4-aminobenzoate
Step 1 of 2: dihydropteroate synthase (EC 2.5.1.15). Genes: folP (Mterra_01921, A0A399EKZ4)
  (7,8-dihydropterin-6-yl)methyl diphosphate + 4-aminobenzoate = 7,8-dihydropteroate + diphosphate [RHEA:19949]

Sub-pathway: 5,6,7,8-tetrahydrofolate from 7,8-dihydrofolate
Step 1 of 1: dihydrofolate reductase (EC 1.5.1.3). Genes: dfrA (Mterra_02760, A0A399EJ91)
  (6S)-5,6,7,8-tetrahydrofolate + NADP(+) = 7,8-dihydrofolate + NADPH + H(+) [RHEA:15009]
